Lipid metabolism > glycerolipid biosynthesis > phosphatidate > lyso-glycerophospholipid acyltransferase
Zea mays, MapMan bin assignment (PLAZA 5.0)

Identifier: 5.2.1.5
Parent bin: Lipid metabolism > glycerolipid biosynthesis > phosphatidate

Genes assigned to this bin (1):
- LOC103642173 (N-acylphosphatidylethanolamine synthase)
